AGPAT1: predicted functional interactions
Reactome functional interaction network. Organism: Homo sapiens.

AGPAT1 has a predicted functional interaction (classifier score) with CYB5R2 (0.89), GM2A (0.89).